Organism: Eucalyptus grandis
Source: MapMan bin assignment (PLAZA 5.0)

Genes assigned to this bin (1):
- LOC104418660 (putative exosome complex component rrp40)

MapMan bin: RNA processing > RNA surveillance > exosome complex > EXO9 core complex > component RRP40
Identifier: 16.4.1.1.1
Parent bin: RNA processing > RNA surveillance > exosome complex > EXO9 core complex
